Predicted complex CEP19-RABL2B-RASEF
Organism: Homo sapiens
Complex Portal accession: CPX-13982

Components:
- RASEF (Ras and EF-hand domain-containing protein, UniProt Q8IZ41)
- CEP19 (Centrosomal protein of 19 kDa, UniProt Q96LK0)
- RABL2B (Rab-like protein 2B, UniProt Q9UNT1)

hu.MAP: huMAP3_10016.1
Evidence: machine learning method evidence used in automatic assertion (ECO:0008004)